Organism: Solemya pervernicosa gill symbiont. Proteins placed by automatic annotation (unreviewed entries).

Member: UDP-N-acetylglucosamine diphosphorylase (EC 2.7.7.23); glucosamine-1-phosphate N-acetyltransferase (EC 2.3.1.157). Genes: glmU (BOW53_11765, A0A1T2L2Q4)
  N-acetyl-alpha-D-glucosamine 1-phosphate + UTP + H(+) = UDP-N-acetyl-alpha-D-glucosamine + diphosphate [RHEA:13509]
  alpha-D-glucosamine 1-phosphate + acetyl-CoA = N-acetyl-alpha-D-glucosamine 1-phosphate + CoA + H(+) [RHEA:13725]
Member: UDP-3-O-(3-hydroxymyristoyl)glucosamine N-acyltransferase (EC 2.3.1.191). Genes: lpxD (BOW53_04810, A0A1T2L7Z7)
  a UDP-3-O-[(3R)-3-hydroxyacyl]-alpha-D-glucosamine + a (3R)-hydroxyacyl-[ACP] = a UDP-2-N,3-O-bis[(3R)-3-hydroxyacyl]-alpha-D-glucosamine + holo-[ACP] + H(+) [RHEA:53836]
Member: lipid-A-disaccharide synthase (EC 2.4.1.182). Genes: lpxB (BOW53_04825, A0A1T2L7Y5)
  a lipid X + a UDP-2-N,3-O-bis[(3R)-3-hydroxyacyl]-alpha-D-glucosamine = a lipid A disaccharide + UDP + H(+) [RHEA:67828]

Pathway: LPS lipid A biosynthesis (bacterial outer membrane biogenesis) in Solemya pervernicosa gill symbiont.
